Clcnka
Organism: Mus musculus (translated from human by orthology)
Evidence: text mining, prediction, high-throughput screens or automatic expansion of pathway diagrams; not curated as such by hand
Identifier: Q9WUB7
Protein name: Chloride channel protein ClC-Ka

Text-mined or predicted regulation:
- Ctcf (Transcriptional repressor CTCF) regulates transcription of Clcnka [PAZAR, DoRothEA confidence D; PMID 21795385]
- E2f4 (Transcription factor E2F4) regulates transcription of Clcnka [PAZAR, DoRothEA confidence D; PMID 21247883]
- Transcription factors without a cited paper, each regulates transcription of Clcnka: Egr1, Foxa1, Foxp1, Hnf4a, Tfap2c [PAZAR, DoRothEA confidence D]; Klf13, Tead2 [ReMap, DoRothEA confidence D]